# Vradi01g09700 targets

Organism: Vigna radiata
Source: PlantRegMap
Method: promoter scan with the factor's binding motif, no further support

Genes with the motif in their promoter (162):
Vradi03g05200, Vradi0007s00830, Vradi0153s00020, Vradi0408s00020, Vradi08g00100, Vradi06g10010, Vradi01g06400, Vradi03g01720, Vradi02g10980, Vradi10g06350, Vradi02g14060, Vradi07g18220, Vradi11g03220, Vradi04g05360, Vradi07g24740, Vradi11g09710, Vradi06g05900, Vradi06g16160, Vradi08g13500, Vradi03g00650, Vradi01g11430, Vradi02g08100, Vradi08g07750, Vradi11g01680, Vradi08g08070,
Vradi08g22120, Vradi0171s00210, Vradi0073s00410, Vradi07g26670, Vradi07g15450, Vradi0365s00040, Vradi11g09330, Vradi0285s00120, Vradi06g13480, Vradi04g01140, Vradi11g01810, Vradi05g18320, Vradi01g01460, Vradi07g03570, Vradi04g08050, Vradi01g00290, Vradi11g01610, Vradi08g03850, Vradi11g08490, Vradi06g12930, Vradi03g01780, Vradi01g02300, Vradi08g09320, Vradi0169s00070, Vradi0364s00070,
Vradi03g00540, Vradi05g17700, Vradi0073s00210, Vradi11g07240, Vradi03g06830, Vradi05g11400, Vradi06g10440, Vradi0007s02050, Vradi11g03170, Vradi03g01520, Vradi0282s00030, Vradi04g00790, Vradi11g10140, Vradi10g12360, Vradi0134s00560, Vradi11g09000, Vradi0239s00030, Vradi02g14430, Vradi10g03990, Vradi11g12610, Vradi05g10380, Vradi05g07920, Vradi05g07420, Vradi01g01770, Vradi10g03900,
Vradi04g06480, Vradi01g07810, Vradi0194s00200, Vradi05g06430, Vradi01g04890, Vradi06g14210, Vradi06g11760, Vradi0007s02470, Vradi08g21680, Vradi05g14090, Vradi08g22210, Vradi05g19110, Vradi03g01530, Vradi05g16440, Vradi07g21420, Vradi06g07340, Vradi05g10870, Vradi01g12670, Vradi0264s00150, Vradi0137s00250, Vradi02g13690, Vradi08g02100, Vradi01g11840, Vradi06g10980, Vradi02g04450,
Vradi07g14150, Vradi07g29170, Vradi0007s01950, Vradi0401s00010, Vradi09g01160, Vradi01g11030, Vradi02g11340, Vradi03g02950, Vradi0394s00070, Vradi09g06680, Vradi08g17550, Vradi0228s00100, Vradi08g18240, Vradi11g07080, Vradi02g00580, Vradi0413s00010, Vradi0198s00130, Vradi0239s00110, Vradi0296s00040, Vradi03g04080, Vradi05g04700, Vradi05g07280, Vradi11g11360, Vradi07g09470, Vradi06g15230,
Vradi0290s00070, Vradi03g03670, Vradi01g12140, Vradi02g13530, Vradi08g21080, Vradi07g19330, Vradi0023s00320, Vradi0406s00040, Vradi11g04680, Vradi08g18980, Vradi02g01560, Vradi08g23400, Vradi0086s00670, Vradi08g01030, Vradi05g23400, Vradi0384s00040, Vradi02g12790, Vradi0134s00200, Vradi08g14030, Vradi0194s00100, Vradi06g16010, Vradi0222s00050, Vradi02g03040, Vradi0086s00210, Vradi01g10810,
Vradi07g26550, Vradi05g20150, Vradi0122s00300, Vradi08g15020, Vradi07g09300, Vradi03g05340, Vradi07g27980, Vradi06g06850, Vradi0007s00560, Vradi07g02730, Vradi10g05380, Vradi07g28850
